Fatty acid reduction for biolumincescence in Amycolatopsis pithecellobii

Class: Lipid metabolism. Proteins placed by automatic annotation (unreviewed entries).

Member: long-chain-fatty-acyl-CoA reductase (EC 1.2.1.50). Genes: GKO32_20465 (A0A6N7YWM7)
  a long-chain fatty aldehyde + NADP(+) + CoA = a long-chain fatty acyl-CoA + NADPH + H(+) [RHEA:15437]
